Pathway: Progesterone-mediated oocyte maturation - Dromaius novaehollandiae (emu)
KEGG pathway dne04914
Organism: Dromaius novaehollandiae (emu) (Eukaryotes > Animals > Birds > Palaeognathae)
Derived from the reference map by orthology, which does not show that the pathway is active here.
Class: Organismal Systems > Endocrine system

Interactions and regulation (reference wiring, genes placed by orthology):
  SPDYA/SPDYC activates CDK1 and CDK2.
  Progesterone activates PGR.
  PGR activates PIK3CD group (PIK3CD, PIK3CB, PIK3CA, PIK3R3, PIK3R2, PIK3R1) and MAPK9 group (MAPK9, MAPK10, MAPK8, MAPK13, MAPK14, MAPK12, MAPK11).
  GNAI1/GNAI2/GNAI3 inhibits ADCY1 group (ADCY1, ADCY2, ADCY3, ADCY5, ADCY7, ADCY8, ADCY9).
  ADCY1 group is linked to PRKACB via 3',5'-Cyclic AMP.
  AURKA activates CPEB3 group (CPEB3, CPEB1, CPEB2, CPEB4) by phosphorylation.
  HSP90AA1/HSP90AB1 activates RPS20.
  RPS20 activates MAP2K1 by phosphorylation.
  MAP2K1 activates MAPK1 by phosphorylation.
  MAPK1 activates RPS6KA1 group (RPS6KA1, RPS6KA2, RPS6KA6, RPS6KA3) by phosphorylation.
  RPS6KA1 group activates BUB1 by phosphorylation.
  BUB1 acts indirectly on MAD1L1/MAD2L1/MAD2L2.
  MAD1L1/MAD2L1/MAD2L2 inhibits FZR1.
  FZR1 acts indirectly on ANAPC1 group (ANAPC1, ANAPC2, CDC27, ANAPC4, ANAPC5, CDC16, ANAPC7, CDC23, ANAPC10, ANAPC11, CDC26, ANAPC13, ANAPC15, ANAPC16).
  PLK1 activates CDC25B/CDC25C/CDC25A by phosphorylation.
  CDC25B/CDC25C/CDC25A activates CDK1 by dephosphorylation.
  INS activates IGF1R.
  IGF1R acts indirectly on PIK3CD group and KRAS.
  PIK3CD group is linked to AKT3/AKT1/AKT2 via Phosphatidylinositol-3,4,5-trisphosphate/1-Phosphatidyl-1D-myo-inositol 3,4-bisphosphate.
  AKT3/AKT1/AKT2 activates PDE3B by phosphorylation.
  KRAS activates BRAF/RAF1.
  IGF1 activates IGF1R.
  CCNB1 binds CDK1.

Genes:
  PIK3CD (112980554): phosphatidylinositol 4,5-bisphosphate 3-kinase catalytic subunit delta isoform [K00922; EC 2.7.1.153]
  PIK3CB (112988892): phosphatidylinositol 4,5-bisphosphate 3-kinase catalytic subunit beta isoform [K00922; EC 2.7.1.153]
  PIK3CA (112991204): phosphatidylinositol 4,5-bisphosphate 3-kinase catalytic subunit alpha isoform [K00922; EC 2.7.1.153]
  CDK1 (112997076): cyclin-dependent kinase 1 [K02087; EC 2.7.11.22, 2.7.11.23]
  BUB1 (112989327): mitotic checkpoint serine/threonine-protein kinase BUB1 [K02178; EC 2.7.11.1]
  CDK2 (112995190): cyclin-dependent kinase 2 [K02206; EC 2.7.11.22]
  MAD2L1 (112980901): mitotic spindle assembly checkpoint protein MAD2 [K02537]
  CPEB3 (112979728): cytoplasmic polyadenylation element-binding protein [K02602]
  CPEB1 (112993130): cytoplasmic polyadenylation element-binding protein [K02602]
  CPEB2 (112996467): cytoplasmic polyadenylation element-binding protein [K02602]
  CPEB4 (112996900): cytoplasmic polyadenylation element-binding protein [K02602]
  PIK3R3 (112985410): phosphatidylinositol 3-kinase regulatory subunit gamma isoform X1 [K02649]
  PIK3R2 (112986570): phosphatidylinositol 3-kinase regulatory subunit beta [K02649]
  PIK3R1 (112987101): phosphatidylinositol 3-kinase regulatory subunit alpha isoform X1 [K02649]
  ANAPC1 (112989351): anaphase-promoting complex subunit 1 [K03348]
  ANAPC2 (112991353): anaphase-promoting complex subunit 2 [K03349]
  CDC27 (112982777): cell division cycle protein 27 homolog [K03350]
  ANAPC4 (112995467): anaphase-promoting complex subunit 4 [K03351]
  ANAPC5 (112991850): anaphase-promoting complex subunit 5 [K03352]
  CDC16 (112981378): cell division cycle protein 16 homolog isoform X1 [K03353]
  ANAPC7 (112991750): anaphase-promoting complex subunit 7 [K03354]
  CDC23 (112994067): anaphase-promoting complex subunit 8 [K03355]
  ANAPC10 (112986750): anaphase-promoting complex subunit 10 [K03357]
  ANAPC11 (112990984): anaphase-promoting complex subunit 11 [K03358]
  CDC26 (112991365): anaphase-promoting complex subunit 12 [K03359]
  FZR1 (112986228): cell division cycle 20-like protein 1, cofactor of APC complex [K03364]
  HSP90AA1 (112989961): heat shock protein HSP 90-alpha [K04079]
  HSP90AB1 (112997142): heat shock protein HSP 90-beta isoform X1 [K04079]
  PRKACB (112993129): cAMP-dependent protein kinase catalytic subunit beta isoform X1 [K04345; EC 2.7.11.11]
  BRAF (112995022): serine/threonine-protein kinase B-raf [K04365; EC 2.7.11.1]
  RAF1 (112982840): RAF proto-oncogene serine/threonine-protein kinase isoform X1 [K04366; EC 2.7.11.1]
  RPS20 (112981675): serine/threonine-protein kinase mos isoform X1 [K04367; EC 2.7.11.1]
  MAP2K1 (112996257): dual specificity mitogen-activated protein kinase kinase 1 isoform X1 [K04368; EC 2.7.12.2]
  MAPK1 (112985606): mitogen-activated protein kinase 1 [K04371; EC 2.7.11.24]
  RPS6KA1 (112982022): ribosomal protein S6 kinase alpha-1 isoform X1 [K04373; EC 2.7.11.1]
  RPS6KA2 (112988982): ribosomal protein S6 kinase alpha-2 isoform X1 [K04373; EC 2.7.11.1]
  RPS6KA6 (112989663): ribosomal protein S6 kinase alpha-6 isoform X1 [K04373; EC 2.7.11.1]
  RPS6KA3 (112995631): ribosomal protein S6 kinase alpha-3 isoform X1 [K04373; EC 2.7.11.1]
  MAPK9 (112984234): mitogen-activated protein kinase 9 isoform X1 [K04440; EC 2.7.11.24]
  MAPK10 (112984720): mitogen-activated protein kinase 10 isoform X1 [K04440; EC 2.7.11.24]
  MAPK8 (112989234): mitogen-activated protein kinase 8 isoform X1 [K04440; EC 2.7.11.24]
  MAPK13 (112990255): mitogen-activated protein kinase 13 isoform X1 [K04441; EC 2.7.11.24]
  MAPK14 (112990256): mitogen-activated protein kinase 14 isoform X1 [K04441; EC 2.7.11.24]
  MAPK12 (112990935): mitogen-activated protein kinase 12 isoform X1 [K04441; EC 2.7.11.24]
  MAPK11 (112990942): mitogen-activated protein kinase 11 isoform X1 [K04441; EC 2.7.11.24]
  AKT3 (112984603): RAC-gamma serine/threonine-protein kinase isoform X1 [K04456; EC 2.7.11.1]
  AKT1 (112990648): RAC-alpha serine/threonine-protein kinase [K04456; EC 2.7.11.1]
  AKT2 (112995207): RAC-beta serine/threonine-protein kinase [K04456; EC 2.7.11.1]
  INS (112978921): insulin [K04526]
  GNAI1 (112980292): guanine nucleotide-binding protein G(i) subunit alpha [K04630]
  GNAI2 (112989437): guanine nucleotide-binding protein G(i) subunit alpha [K04630]
  GNAI3 (112995453): guanine nucleotide-binding protein G(i) subunit alpha [K04630]
  IGF1R (112996278): insulin-like growth factor 1 receptor [K05087; EC 2.7.10.1]
  IGF1 (112993900): insulin-like growth factor 1 [K05459]
  CDC25B (112995194): M-phase inducer phosphatase 2 [K05866; EC 3.1.3.48]
  CDC25C (112994068): M-phase inducer phosphatase 3 isoform X1 [K05867; EC 3.1.3.48]
  CCNB1 (112987113): G2/mitotic-specific cyclin-B1 [K05868]
  CCNA2 (112980896): cyclin-A [K06627]
  CCNA1 (112982141): cyclin-A [K06627]
  PLK1 (112985400): serine/threonine-protein kinase PLK1 [K06631; EC 2.7.11.21]
  CDC25A (112993598): M-phase inducer phosphatase 1 isoform X1 [K06645; EC 3.1.3.48]
  MAD1L1 (112992887): mitotic spindle assembly checkpoint protein MAD1 [K06679]
  KRAS (112978891): GTPase KRas isoform X1 [K07827]
  ADCY1 (112997517): adenylate cyclase type 1 isoform X1 [K08041; EC 4.6.1.1]
  ADCY2 (112982724): adenylate cyclase type 2 [K08042; EC 4.6.1.1]
  ADCY3 (112984267): LOW QUALITY PROTEIN: adenylate cyclase type 3 [K08043; EC 4.6.1.1]
  ADCY5 (112994245): adenylate cyclase type 5 [K08045; EC 4.6.1.1]
  ADCY7 (112984414): adenylate cyclase type 7 [K08047; EC 4.6.1.1]
  ADCY8 (112991309): adenylate cyclase type 8 isoform X1 [K08048; EC 4.6.1.1]
  ADCY9 (112986919): adenylate cyclase type 9 isoform X1 [K08049; EC 4.6.1.1]
  PGR (112988571): progesterone receptor [K08556]
  SPDYA (112980079): speedy [K08694]
  SPDYC (112995257): speedy [K08694]
  STK10 (112996925): serine/threonine-protein kinase 10 [K08837; EC 2.7.11.1]
  AURKA (112984204): aurora kinase A [K11481; EC 2.7.11.1]
  ANAPC13 (112983432): anaphase-promoting complex subunit 13 [K12456]
  PDE3B (112985679): cGMP-inhibited 3',5'-cyclic phosphodiesterase B isoform X1 [K13296; EC 3.1.4.17]
  MAD2L2 (112980544): mitotic spindle assembly checkpoint protein MAD2B [K13728]
  CCNB2 (112991097): G2/mitotic-specific cyclin-B2 [K21770]
  CCNB3 (112987753): G2/mitotic-specific cyclin-B3 [K21771]
  ANAPC15 (112993980): anaphase-promoting complex subunit 15 [K25228]
  ANAPC16 (112985881): anaphase-promoting complex subunit 16 [K25229]
